Valine, leucine, and isoleucine metabolism in Amycolatopsis saalfeldensis DSM 44993
Subsystem of EMBL GEMs Amycolatopsis saalfeldensis DSM 44993, a genome-scale metabolic model of Amycolatopsis saalfeldensis DSM 44993. It holds 19 reactions and 27 genes.
The model file names no subsystems; reactions are grouped by the subsystem or pathway that their identifiers have in BiGG, VMH, KEGG or MetaCyc, so a group may be only a fragment of its pathway.

reaction | equation | compartment | EC | gene rule | PMID
3HBCOAHL: 3-hydroxyisobutyryl-CoA hydrolase | H2O + (S)-3-Hydroxyisobutyryl-CoA → CoA + H+ + 3-Hydroxy-2-methylpropanoate | cytosol | 3.1.2.4 | - | -
HIBDkt: 3-hydroxyisobutyrate dehydrogenase | NAD+ + 3-Hydroxy-2-methylpropanoate → H+ + NADH + (S)-Methylmalonate semialdehyde | cytosol | 1.1.1.35 | - | -
ACLS: Acetolactate synthase | H+ + 2 Pyruvate → (S)-2-Acetolactate + CO2 | cytosol | 2.2.1.6 | WP_091614291.1 or (WP_086842284.1 and WP_091611754.1) or (WP_086842284.1 and WP_091614066.1) or (WP_086842284.1 and WP_091614291.1) or (WP_086842284.1 and WP_091629050.1) | -
ACOADH2: Acyl CoA dehydrogenase  isobutyryl CoA | O2 + 2 Isobutyryl-CoA → 2 H2O + 2 2-Methylprop-2-enoyl-CoA | cytosol | 1.3.99.2 | WP_091611798.1 or WP_091617297.1 | -
DHAD1: Dihydroxy-acid dehydratase (2,3-dihydroxy-3-methylbutanoate) | (R)-2,3-Dihydroxy-3-methylbutanoate → 3-Methyl-2-oxobutanoate + H2O | cytosol | 4.2.1.9 | WP_091612062.1 or WP_091626857.1 or WP_091627302.1 or WP_091629046.1 | -
IPPS: 2-isopropylmalate synthase | 3-Methyl-2-oxobutanoate + Acetyl-CoA + H2O → 3-Carboxy-3-hydroxy-4-methylpentanoate + CoA + H+ | cytosol | 2.3.3.13 | WP_091627268.1 or WP_091629070.1 | -
IPPMIb: 2-isopropylmalate hydratase | 2-Isopropylmaleate + H2O ⇌ 3-Carboxy-3-hydroxy-4-methylpentanoate | cytosol | 4.2.1.33 | (WP_091618025.1 and WP_091618026.1) or (WP_091618025.1 and WP_091618028.1) or (WP_091629912.1 and WP_091629914.1) | -
VALDHr: Valine dehydrogenase | H2O + NAD+ + L-Valine ⇌ 3-Methyl-2-oxobutanoate + H+ + NADH + Ammonium | cytosol | 1.4.1.23, 1.4.1.9 | WP_091626581.1 | -
VALTA: Valine transaminase | 2-Oxoglutarate + L-Valine ⇌ 3-Methyl-2-oxobutanoate + L-Glutamate | cytosol | 2.6.1.6 | WP_091625794.1 or WP_091629376.1 | -
ILETA: Isoleucine transaminase | 2-Oxoglutarate + L-Isoleucine ⇌ (S)-3-Methyl-2-oxopentanoate + L-Glutamate | cytosol | 2.6.1.42 | WP_091625794.1 or WP_091629376.1 | -
LEUTA: Leucine transaminase | 2-Oxoglutarate + L-Leucine ⇌ 4-Methyl-2-oxopentanoate + L-Glutamate | cytosol | 2.6.1.67 | WP_091625794.1 or WP_091629376.1 | -
LLEUDr: L leucine dehydrogenase | H2O + L-Leucine + NAD+ ⇌ 4-Methyl-2-oxopentanoate + H+ + NADH + Ammonium | cytosol | 1.4.1.9 | WP_091626581.1 | -
IPMD: 3-isopropylmalate dehydrogenase | 3-Carboxy-2-hydroxy-4-methylpentanoate + NAD+ → 3-Carboxy-4-methyl-2-oxopentanoate + H+ + NADH | cytosol | 1.1.1.85 | WP_091629065.1 | -
OMCDC: 2-Oxo-4-methyl-3-carboxypentanoate decarboxylation | 3-Carboxy-4-methyl-2-oxopentanoate + H+ → 4-Methyl-2-oxopentanoate + CO2 | cytosol | 1.1.1.85 | none (spontaneous) | -
IPPMIa: 3-isopropylmalate dehydratase | 3-Carboxy-2-hydroxy-4-methylpentanoate ⇌ 2-Isopropylmaleate + H2O | cytosol | 4.2.1.33 | (WP_091618025.1 and WP_091618026.1) or (WP_091618025.1 and WP_091618028.1) or (WP_091629912.1 and WP_091629914.1) | -
THRD_L: L-threonine deaminase | L-Threonine → 2-Oxobutanoate + Ammonium | cytosol | 4.3.1.19 | WP_091612917.1 or WP_091617259.1 or WP_091622023.1 or WP_091627279.1 | -
ACHBS: 2-aceto-2-hydroxybutanoate synthase | 2-Oxobutanoate + H+ + Pyruvate → (S)-2-Aceto-2-hydroxybutanoate + CO2 | cytosol | 2.2.1.6 | WP_091614291.1 | -
KARA2: Ketol-acid reductoisomerase (2-Acetolactate) | (S)-2-Aceto-2-hydroxybutanoate + H+ + NADPH ⇌ (R)-2,3-Dihydroxy-3-methylpentanoate + NADP+ | cytosol | 1.1.1.86 | WP_091629053.1 | -
DHAD2: Dihydroxy-acid dehydratase (2,3-dihydroxy-3-methylpentanoate) | (R)-2,3-Dihydroxy-3-methylpentanoate → (S)-3-Methyl-2-oxopentanoate + H2O | cytosol | 4.2.1.9 | WP_091612062.1 or WP_091626857.1 or WP_091627302.1 or WP_091629046.1 | -